Organism: Manihot esculenta
Source: MapMan bin assignment (MapMan store resource 540)

Genes assigned to this bin (7):
LOC110613847, LOC110624469, LOC110626511, LOC110624215, LOC110627925, LOC110603398, LOC110626145

MapMan bin: Cytoskeleton organisation > microtubular network > microtubule dynamics > cortical microtubule organisation > regulatory protein (CORD)
Identifier: 20.1.5.5.2
Parent bin: Cytoskeleton organisation > microtubular network > microtubule dynamics > cortical microtubule organisation
